Enzyme: Prkch
Organism: Mus musculus (translated from human by orthology)
Modification: phosphorylation
Protein name: Protein kinase C eta type

Substrates and sites (the sources may list a subunit or partner of the modifying enzyme):
Aicda: Thr140 [PhosphoSite]
Anxa1: Ser27 [SIGNOR; PMID 24103589]
Grm5: Ser839 [PhosphoSite]
Gsk3a: Ser21 [HPRD, PhosphoSite, SIGNOR, phosphoELM; PMID 11884598]
Gsk3b: Ser9 [HPRD, PhosphoSite, SIGNOR, phosphoELM; PMID 19836308]
Gstp1: Ser185 [PhosphoSite, SIGNOR; PMID 15604283]
Gstp2: Ser185 [PhosphoSite, SIGNOR; PMID 15604283]
Itgb2: Ser747 [SIGNOR; PMID 11700305]; Thr760 [HPRD, KEA, PhosphoSite, SIGNOR, phosphoELM; PMID 11700305, 12682249]
Nos3: Thr494 [SIGNOR; PMID 24379783]
Prkch: Ser28 [PhosphoSite]; Ser32 [PhosphoSite]; Thr656 [KEA; PMID 18691976]; Ser675 [KEA; PMID 15964845]
Prkd1: Ser744 [HPRD, KEA, PhosphoNetworks, PhosphoSite, SIGNOR, phosphoELM; PMID 10867018, 11741879, 11948398, 15024053, 15383279, 10197446]; Ser748 [HPRD, KEA, PhosphoSite, SIGNOR, phosphoELM; PMID 10867018, 11741879, 11948398, 15024053, 15383279, 10197446]
Prkd2: Ser707 [HPRD, KEA, PhosphoSite, SIGNOR, phosphoELM; PMID 12058027]; Ser711 [HPRD, KEA, PhosphoSite, SIGNOR, phosphoELM; PMID 12058027]; Ser873 [HPRD, KEA, PhosphoSite, SIGNOR, phosphoELM; PMID 12058027]
Ptpn11: Ser580 [KEA; PMID 11781100]; Ser595 [KEA; PMID 11781100]
Ptpn7: Ser246 [SIGNOR; PMID 16479000]